# Cysteine and methionine metabolism - Companilactobacillus futsaii
KEGG pathway lft00270
Organism: Companilactobacillus futsaii (Prokaryotes > Bacteria > Bacilli > Companilactobacillus)
The steps and any description are KEGG's general ones. This genome's genes are matched to them by orthology.
Class: Metabolism > Amino acid metabolism

Cysteine and methionine are sulfur-containing amino acids. Cysteine is synthesized from serine through different pathways in different organism groups. In bacteria and plants, cysteine is converted from serine (via acetylserine) by transfer of hydrogen sulfide. In animals, methionine-derived homocysteine is used as sulfur source and its condensation product with serine (cystathionine) is converted to cysteine. Cysteine is metabolized to pyruvate in multiple routes. Methionine is an essential amino acid, which animals cannot synthesize. In bacteria and plants, methionine is synthesized from aspartate. S-Adenosylmethionine (SAM), synthesized from methionine and ATP, is a methyl group donor in many important transfer reactions including DNA methylation for regulation of gene expression. SAM may also be used to regenerate methionine in the methionine salvage pathway.

Cysteine biosynthesis, serine => cysteine (module M00021, complete in this genome):
1) L-Serine <=> O-Acetyl-L-serine. L-Serine + Acetyl-CoA <=> O-Acetyl-L-serine + CoA (R00586, EC 2.3.1.30). Catalysed by serine O-acetyltransferase: FG051_03150.
2) O-Acetyl-L-serine + Hydrogen sulfide => L-Cysteine. O-Acetyl-L-serine + Hydrogen sulfide <=> L-Cysteine + Acetate (R00897, EC 2.5.1.47). Catalysed by cysteine synthase: cysK (FG051_03145), FG051_11650.

Methionine biosynthesis, aspartate => homoserine => methionine (module M00017, partly present):
1) L-Aspartate => 4-Phospho-L-aspartate. ATP + L-Aspartate <=> ADP + 4-Phospho-L-aspartate (R00480, EC 2.7.2.4). Catalysed by aspartate kinase: FG051_03995, FG051_09830.
2) 4-Phospho-L-aspartate => L-Aspartate 4-semialdehyde. L-Aspartate 4-semialdehyde + Orthophosphate + NADP+ <=> 4-Phospho-L-aspartate + NADPH + H+ (R02291, EC 1.2.1.11). Catalysed by aspartate-semialdehyde dehydrogenase: FG051_04030.
3) L-Aspartate 4-semialdehyde <=> L-Homoserine. L-Homoserine + NAD+ <=> L-Aspartate 4-semialdehyde + NADH + H+ (R01773, EC 1.1.1.3). Catalysed by homoserine dehydrogenase: FG051_09835. Alternatively: L-Homoserine + NADP+ <=> L-Aspartate 4-semialdehyde + NADPH + H+ (R01775, EC 1.1.1.3). Catalysed by homoserine dehydrogenase: FG051_09835.
4) L-Homoserine <=> O-Succinyl-L-homoserine. Reaction R01777. No gene is listed for this step.
5) O-Succinyl-L-homoserine => L-Cystathionine. Reaction R03260. No gene is listed for this step.
6) From the product of step 3: L-Homoserine => O-Phospho-L-homoserine. ATP + L-Homoserine <=> ADP + O-Phospho-L-homoserine (R01771, EC 2.7.1.39). Catalysed by homoserine kinase: FG051_09845.
7) O-Phospho-L-homoserine => L-Cystathionine. Reaction R13363. No gene is listed for this step.
8) L-Cystathionine => L-Homocysteine. L-Cystathionine + H2O <=> L-Homocysteine + Ammonia + Pyruvate (R01286, EC 4.4.1.13). Catalysed by cysteine-S-conjugate beta-lyase: FG051_00520, FG051_04960; cysteine-S-conjugate beta-lyase: FG051_08200, FG051_11170, FG051_12305.
9) L-Homocysteine => L-Methionine. 5-Methyltetrahydropteroyltri-L-glutamate + L-Homocysteine <=> Tetrahydropteroyltri-L-glutamate + L-Methionine (R04405, EC 2.1.1.14). Catalysed by 5-methyltetrahydropteroyltriglutamate--homocysteine methyltransferase: metE (FG051_01945).

Cysteine biosynthesis, methionine => cysteine (module M00609, partly present):
1) L-Methionine => S-Adenosyl-L-methionine. Orthophosphate + Diphosphate + S-Adenosyl-L-methionine <=> ATP + L-Methionine + H2O (R00177, EC 2.5.1.6). Catalysed by S-adenosylmethionine synthetase: FG051_04075.
2) S-Adenosyl-L-methionine => S-Adenosyl-L-homocysteine. Reaction R10404. No gene is listed for this step.
3) S-Adenosyl-L-homocysteine => S-Ribosyl-L-homocysteine. S-Adenosyl-L-homocysteine + H2O <=> S-Ribosyl-L-homocysteine + Adenine (R00194, EC 3.2.2.9). Catalysed by adenosylhomocysteine nucleosidase: FG051_07475.
4) S-Ribosyl-L-homocysteine => L-Homocysteine. S-Ribosyl-L-homocysteine <=> (S)-4,5-Dihydroxypentane-2,3-dione + L-Homocysteine (R01291, EC 4.4.1.21). Catalysed by S-ribosylhomocysteine lyase: FG051_04945.
5) L-Homocysteine => L-Cystathionine. Reaction R10305. No gene is listed for this step.
6) L-Cystathionine <=> L-Cysteine. Reaction R01001. No gene is listed for this step.

Further reactions:
* 5'-Methylthioadenosine => 5-Methylthio-D-ribose. 5'-Methylthioadenosine + H2O <=> Adenine + 5-Methylthio-D-ribose (R01401, EC 3.2.2.9). Catalysed by adenosylhomocysteine nucleosidase: FG051_07475.
* L-Homocysteine => L-Methionine. S-Methyl-L-methionine + L-Homocysteine <=> 2 L-Methionine (R11063, EC 2.1.1.10). Catalysed by homocysteine S-methyltransferase: mmuM (FG051_11980).
* 2-Oxobutanoate <=> (S)-2-Aminobutanoate. (S)-2-Aminobutanoate + 2-Oxoglutarate <=> 2-Oxobutanoate + L-Glutamate (R10991, EC 2.6.1.42). Catalysed by branched-chain amino acid aminotransferase: FG051_02985.
* L-Cysteine <=> Pyruvate. L-Cysteine + H2O <=> Hydrogen sulfide + Pyruvate + Ammonia (R00782, EC 4.4.1.13). Catalysed by cysteine-S-conjugate beta-lyase: FG051_00520, FG051_04960; cysteine-S-conjugate beta-lyase: FG051_08200, FG051_11170, FG051_12305.
* Mercaptopyruvate => 3-Mercaptolactate. 3-Mercaptolactate + NAD+ <=> Mercaptopyruvate + NADH + H+ (R03104, EC 1.1.1.27). Catalysed by L-lactate dehydrogenase: FG051_10295, FG051_11215, FG051_11220.
* L-Cystine => Thiocysteine. L-Cystine + H2O <=> Pyruvate + Ammonia + Thiocysteine (R02408, EC 4.4.1.13). Catalysed by cysteine-S-conjugate beta-lyase: FG051_00520, FG051_04960; cysteine-S-conjugate beta-lyase: FG051_08200, FG051_11170, FG051_12305.
* L-Serine => Dehydroalanine. L-Serine <=> Dehydroalanine + H2O (R00590, EC 4.3.1.17). Catalysed by L-serine dehydratase: sdaAB (FG051_01360), sdaAA (FG051_01365).
* O-Phospho-L-serine <=> 3-Phosphonooxypyruvate. O-Phospho-L-serine + 2-Oxoglutarate <=> 3-Phosphonooxypyruvate + L-Glutamate (R04173, EC 2.6.1.52). Catalysed by phosphoserine aminotransferase: serC (FG051_05065).
* 3-Phosphonooxypyruvate <=> 3-Phospho-D-glycerate. 3-Phospho-D-glycerate + NAD+ <=> 3-Phosphonooxypyruvate + NADH + H+ (R01513, EC 1.1.1.95). Catalysed by D-3-phosphoglycerate dehydrogenase / 2-oxoglutarate reductase: FG051_05070.
* O-Phospho-L-serine => L-Cysteine. O-Phospho-L-serine + Hydrogen sulfide <=> L-Cysteine + Orthophosphate (R07274, EC 2.5.1.47). Catalysed by cysteine synthase: cysK, FG051_11650.

Compounds on the reference map, across all species:
S-Adenosyl-L-methionine; S-Adenosyl-L-homocysteine; Pyruvate; L-Alanine; L-Aspartate; Glutathione; Sulfate; L-Serine; L-Methionine; Sulfite; L-Cysteine; 2-Oxobutanoate; L-Homocysteine; 5'-Methylthioadenosine; 3-Phospho-D-glycerate; L-Homoserine; Hydrogen sulfide; Methanethiol; L-Aspartate 4-semialdehyde; L-Cystine; L-Cysteate; 3-Sulfino-L-alanine; D-Cysteine; Mercaptopyruvate; O-Acetyl-L-serine; O-Phospho-L-serine; O-Acetyl-L-homoserine; O-Phospho-L-homoserine; O-Succinyl-L-homoserine; S-Adenosylmethioninamine; 4-Methylthio-2-oxobutanoic acid; 1-Aminocyclopropane-1-carboxylate; L-Homocystine; Thiocysteine; Dehydroalanine; L-Cystathionine; (S)-2-Aminobutanoate; L-Methionine S-oxide; 4-Phospho-L-aspartate; 5-Methylthio-D-ribose; N-Formylmethionine; 3-Phosphonooxypyruvate; S-Inosyl-L-homocysteine; S-Ribosyl-L-homocysteine; S-Methyl-5-thio-D-ribose 1-phosphate; S-Methyl-5-thio-D-ribulose 1-phosphate; Nicotianamine; Aminoacyl-L-methionine; S-Glutathionyl-L-cysteine; 3-Sulfinylpyruvate; 3-Sulfopyruvate; 3-Mercaptolactate; S-Sulfo-L-cysteine; Ethylene; 3-(Methylthio)propanoate; Sulfur dioxide; 1-Deoxy-D-xylulose 5-phosphate; HSO3-; (S)-3-Sulfolactate; (2R)-3-Sulfolactate; 1,2-Dihydroxy-5-(methylthio)pent-1-en-3-one; 2,3-Diketo-5-methylthiopentyl-1-phosphate; 2-Hydroxy-3-keto-5-methylthiopentenyl-1-phosphate; N-Acyl-L-homoserine lactone; 5'-S-Methyl-5'-thioinosine; gamma-L-Glutamyl-L-2-aminobutyrate; Ophthalmate; S-Methyl-1-thio-D-xylulose 5-phosphate

Modules complete in this genome:
* Cysteine biosynthesis, serine => cysteine (M00021)

Related pathways:
* Glycolysis / Gluconeogenesis; Alanine, aspartate and glutamate metabolism; Glycine, serine and threonine metabolism; Valine, leucine and isoleucine biosynthesis; Taurine and hypotaurine metabolism; Glutathione metabolism; Pyruvate metabolism; Propanoate metabolism; Pantothenate and CoA biosynthesis; Terpenoid backbone biosynthesis; Sulfur metabolism
